KBase model GCF_000015225.1: Exchange and demand reactions
Organism: Thermofilum pendens Hrk 5
72 reactions.

Boundary reactions, extracellular space, leaves the system: Arsenate; Gly-Gln; CO2; L-Arginine; Gly-Tyr; Gly-Phe; Riboflavin; Ornithine; Amylotriose; ala-L-asp-L; Glycerol-3-phosphate; Gly-Cys; Gly-Leu; ala-L-glu-L; Thiamin; Salicin; Sorbitol; Dulcose; L-Isoleucine; D-Mannose; gly-glu-L; D-Mannitol; Sucrose; met-L-ala-L; L-Lactate; Maltose; Glucuronate; Ala-His; Ursin; Gly-Met; L-Leucine; Cys-Gly; Spermidine; Formate; ala-L-Thr-L; Maltohexaose; L-Glutamine; Ala-Gln; L-Valine; Arsenite; D-Galacturonate; L-alanylglycine; Ala-Leu; gly-pro-L; BIOT; gly-asn-L; GLUM; gly-asp-L; Putrescine; L-Arabinose; N-Acetyl-D-glucosamine; TRHL; D-Fructose.

Boundary reactions, extracellular space, both ways: Fe2+; Co2+; Zn2+; Mg; Mn2+; Cl-; fe3; D-Glucose; NH3; Phosphate; Ca2+; K+; O2; H+; H2O; Sulfate; Cu2+.

Boundary reactions, cytosol, leaves the system: glycogen(n-1); Biomass.